A KEGG organism pathway
Organism: Cercocebus atys (sooty mangabey) (Eukaryotes > Animals > Mammals > Primates)
Projected from a reference pathway through KEGG orthologs, so not all of it need apply to this organism.

[Reactions]
* cis-4-Hydroxy-D-proline => 1-Pyrroline-4-hydroxy-2-carboxylate. cis-4-Hydroxy-D-proline + Oxygen <=> 1-Pyrroline-4-hydroxy-2-carboxylate + Hydrogen peroxide (R04221, EC 1.4.3.3). Catalysed by D-amino-acid oxidase: DAO (105573229).
* D-Ornithine => 5-Amino-2-oxopentanoic acid. D-Ornithine + H2O + Oxygen <=> 5-Amino-2-oxopentanoic acid + Ammonia + Hydrogen peroxide (R02457, EC 1.4.3.3). Catalysed by D-amino-acid oxidase: DAO.
* D-Arginine => 5-Guanidino-2-oxopentanoate. D-Arginine + H2O + Oxygen <=> 5-Guanidino-2-oxopentanoate + Ammonia + Hydrogen peroxide (R02923, EC 1.4.3.3). Catalysed by D-amino-acid oxidase: DAO.
* D-Aspartate => Oxaloacetate. D-Aspartate + H2O + Oxygen <=> Oxaloacetate + Ammonia + Hydrogen peroxide (R00359, EC 1.4.3.1). Catalysed by D-aspartate oxidase: DDO (105581364).
* D-Glutamine => D-Glutamate. D-Glutamine + H2O <=> D-Glutamate + Ammonia (R01579, EC 3.5.1.2). Catalysed by glutaminase: GLS (105579956), GLS2 (105587290).
* D-Glutamate => 5-Oxo-D-proline. D-Glutamate <=> 5-Oxo-D-proline + H2O (R01583, EC 4.2.1.48). Catalysed by D-glutamate cyclase: DGLUCY (105596569).
* L-Serine <=> D-Serine (R00589, EC 5.1.1.18). Catalysed by serine racemase: SRR (105584078).
* D-Proline => 1-Pyrroline-2-carboxylate. D-Proline + Oxygen <=> 1-Pyrroline-2-carboxylate + Hydrogen peroxide (R02894, EC 1.4.3.3). Catalysed by D-amino-acid oxidase: DAO.

The pathway described above: D-Amino acid metabolism - Cercocebus atys (sooty mangabey)
KEGG pathway caty00470
Class: Metabolism > Metabolism of other amino acids
